Phytohormone action > signalling peptides > NCRP (non-cysteine-rich-peptide) category > PIP/PIPL-peptide activity
Setaria viridis, MapMan bin assignment (PLAZA 5.0)

Identifier: 11.10.1.1
Parent bin: Phytohormone action > signalling peptides > NCRP (non-cysteine-rich-peptide) category
Child terms with annotated genes: Phytohormone action > signalling peptides > NCRP (non-cysteine-rich-peptide) category > PIP/PIPL-peptide activity > PIP/PIPL-precursor polypeptide (12); Phytohormone action > signalling peptides > NCRP (non-cysteine-rich-peptide) category > PIP/PIPL-peptide activity > PIP/PIPL peptide receptor (RLK7) (1)

Phytohormone action > signalling peptides > NCRP (non-cysteine-rich-peptide) category > PIP/PIPL-peptide activity > PIP/PIPL-precursor polypeptide (12):
- Sevir.4G069600
- Sevir.5G308400
- Sevir.4G214900
- Sevir.3G173400
- Sevir.5G142200
- Sevir.8G139000
- Sevir.5G418350
- Sevir.2G284050
- LOC117845887 (uncharacterized LOC117845887)
- Sevir.7G160000
- Sevir.6G237133
- Sevir.9G360800

Phytohormone action > signalling peptides > NCRP (non-cysteine-rich-peptide) category > PIP/PIPL-peptide activity > PIP/PIPL peptide receptor (RLK7) (1):
- LOC117849412 (uncharacterized LOC117849412)
